MapMan bin: Protein biosynthesis > ribosome biogenesis > large ribosomal subunit (LSU) > LSU processome > pre-60S ribosomal subunit nuclear assembly > assembly factor (SMO4)
Species: Vaccinium macrocarpon
Database: MapMan bin assignment (PLAZA 5.0)
Identifier: 17.1.2.2.1.8
Parent bin: Protein biosynthesis > ribosome biogenesis > large ribosomal subunit (LSU) > LSU processome > pre-60S ribosomal subunit nuclear assembly

Genes assigned to this bin (1):
- vmacro09982
